UDP-N-acetyl-alpha-D-glucosamine biosynthesis in Aquabacterium soli

Class: Nucleotide-sugar biosynthesis. Proteins placed by automatic annotation (unreviewed entries).

Sub-pathway: UDP-N-acetyl-alpha-D-glucosamine from N-acetyl-alpha-D-glucosamine 1-phosphate
Step 1 of 1: UDP-N-acetylglucosamine diphosphorylase (EC 2.7.7.23); glucosamine-1-phosphate N-acetyltransferase (EC 2.3.1.157). Genes: glmU (EIP75_16630, A0A3R8S0N1)
  N-acetyl-alpha-D-glucosamine 1-phosphate + UTP + H(+) = UDP-N-acetyl-alpha-D-glucosamine + diphosphate [RHEA:13509]
  alpha-D-glucosamine 1-phosphate + acetyl-CoA = N-acetyl-alpha-D-glucosamine 1-phosphate + CoA + H(+) [RHEA:13725]
